Pentose phosphate pathway in Shewanella insulae

Class: Carbohydrate degradation. Proteins placed by automatic annotation (unreviewed entries).

Sub-pathway: D-ribose 5-phosphate from D-ribulose 5-phosphate (non-oxidative stage)
Step 1 of 1: ribose-5-phosphate isomerase (EC 5.3.1.6). Genes: rpiA (GNT65_18405, A0A6L7I2M8)
  aldehydo-D-ribose 5-phosphate = D-ribulose 5-phosphate [RHEA:14657]

Sub-pathway: D-glyceraldehyde 3-phosphate and beta-D-fructose 6-phosphate from D-ribose 5-phosphate and D-xylulose 5-phosphate (non-oxidative stage)
Step 2 of 3: transaldolase (EC 2.2.1.2). Genes: tal (GNT65_05230, A0A6L7HUT4)
  D-sedoheptulose 7-phosphate + D-glyceraldehyde 3-phosphate = D-erythrose 4-phosphate + beta-D-fructose 6-phosphate [RHEA:17053]

Sub-pathway: D-ribulose 5-phosphate from D-glucose 6-phosphate (oxidative stage)
Step 1 of 3: glucose-6-phosphate dehydrogenase (NADP(+)) (EC 1.1.1.49); glucose-6-phosphate dehydrogenase [NAD(P)(+)] (EC 1.1.1.363). Genes: zwf (GNT65_01860, A0A6L7HWB4)
  D-glucose 6-phosphate + NADP(+) = 6-phospho-D-glucono-1,5-lactone + NADPH + H(+) [RHEA:15841]
Step 2 of 3: 6-phosphogluconolactonase (EC 3.1.1.31). Genes: pgl (GNT65_01855, A0A6L7HT33)
  6-phospho-D-glucono-1,5-lactone + H2O = 6-phospho-D-gluconate + H(+) [RHEA:12556]
Step 3 of 3: phosphogluconate dehydrogenase (NADP(+)-dependent, decarboxylating) (EC 1.1.1.44). Genes: gndA (GNT65_06635, A0A6L7HW17)
  6-phospho-D-gluconate + NADP(+) = D-ribulose 5-phosphate + CO2 + NADPH [RHEA:10116]
